Tetrahydrofolate biosynthesis in Tepidimonas sediminis

Class: Cofactor biosynthesis. Proteins placed by automatic annotation (unreviewed entries).

Sub-pathway: 7,8-dihydrofolate from 2-amino-4-hydroxy-6-hydroxymethyl-7,8-dihydropteridine diphosphate and 4-aminobenzoate
Step 1 of 2: dihydropteroate synthase (EC 2.5.1.15). Genes: folP (Tsedi_00225, A0A554WUY0)
  (7,8-dihydropterin-6-yl)methyl diphosphate + 4-aminobenzoate = 7,8-dihydropteroate + diphosphate [RHEA:19949]
Step 2 of 2: tetrahydrofolate synthase (EC 6.3.2.17); dihydrofolate synthase (EC 6.3.2.12). Genes: folC (Tsedi_00843, A0A554WSH7)
  (6S)-5,6,7,8-tetrahydrofolyl-(gamma-L-Glu)(n) + L-glutamate + ATP = (6S)-5,6,7,8-tetrahydrofolyl-(gamma-L-Glu)(n+1) + ADP + phosphate + H(+) [RHEA:10580]
  7,8-dihydropteroate + L-glutamate + ATP = 7,8-dihydrofolate + ADP + phosphate + H(+) [RHEA:23584]
  (6R)-5,10-methylenetetrahydrofolyl-(gamma-L-Glu)(n) + L-glutamate + ATP = (6R)-5,10-methylenetetrahydrofolyl-(gamma-L-Glu)(n+1) + ADP + phosphate + H(+) [RHEA:51912]
  10-formyltetrahydrofolyl-(gamma-L-Glu)(n) + L-glutamate + ATP = 10-formyltetrahydrofolyl-(gamma-L-Glu)(n+1) + ADP + phosphate + H(+) [RHEA:51904]

Sub-pathway: 5,6,7,8-tetrahydrofolate from 7,8-dihydrofolate
Step 1 of 1: dihydrofolate reductase (EC 1.5.1.3). Genes: folA (Tsedi_01657, A0A554WNE4)
  (6S)-5,6,7,8-tetrahydrofolate + NADP(+) = 7,8-dihydrofolate + NADPH + H(+) [RHEA:15009]

Not placed at a step:
Other members. Genes: folK (Tsedi_01288, A0A554WQ68)
